Organism: Weissella diestrammenae. Proteins placed by automatic annotation (unreviewed entries).

Sub-pathway: UDP-N-acetyl-alpha-D-glucosamine from N-acetyl-alpha-D-glucosamine 1-phosphate
Step 1 of 1: UDP-N-acetylglucosamine diphosphorylase (EC 2.7.7.23); glucosamine-1-phosphate N-acetyltransferase (EC 2.3.1.157). Genes: glmU (H9L19_02585, A0A7G9T7I9)
  N-acetyl-alpha-D-glucosamine 1-phosphate + UTP + H(+) = UDP-N-acetyl-alpha-D-glucosamine + diphosphate [RHEA:13509]
  alpha-D-glucosamine 1-phosphate + acetyl-CoA = N-acetyl-alpha-D-glucosamine 1-phosphate + CoA + H(+) [RHEA:13725]

Pathway: UDP-N-acetyl-alpha-D-glucosamine biosynthesis (nucleotide-sugar biosynthesis) in Weissella diestrammenae.
